Phenylacetate degradation in Nonomuraea solani

Class: Aromatic compound metabolism. Proteins placed by automatic annotation (unreviewed entries).

Member: phenylacetate--CoA ligase (EC 6.2.1.30). Genes: SAMN05444920_102768 (A0A1H5ZM81)
  2-phenylacetate + ATP + CoA = phenylacetyl-CoA + AMP + diphosphate [RHEA:20956]
